Lipoate biosynthesis in Tamlana carrageenivorans UJ94

Genome GCF_002893765.1 (Bacteroidota); 2 of 3 orthologous groups present.

- LipA, Lipoate synthase (COG0320; EC 2.8.1.8): C1A40_RS02500 (WP_102994522.1, 293 aa)
  [[Fe-S] cluster scaffold protein carrying a second [4Fe-4S](2+) cluster] + N(6)-octanoyl-L-lysyl-[protein] + 2 oxidized [2Fe-2S]-[ferredoxin] + 2 S-adenosyl-L-methionine + 4 H(+) = [[Fe-S] cluster scaffold protein] + N(6)-[(R)-dihydrolipoyl]-L-lysyl-[protein] + 4 Fe(3+) + 2 hydrogen sulfide + 2 5'-deoxyadenosine + 2 L-methionine + 2 reduced [2Fe-2S]-[ferredoxin]
- LipB, Lipoate-protein ligase B (COG0321; EC 2.3.1.181): C1A40_RS01810 (WP_102994396.1, 234 aa)
  octanoyl-[ACP] + L-lysyl-[protein] = N(6)-octanoyl-L-lysyl-[protein] + holo-[ACP] + H(+)
Not found in this genome: LplA (COG0095)
